L-arabinan degradation in Pseudomassariella vexata

Class: Glycan metabolism. Proteins placed by automatic annotation (unreviewed entries).

Other members. Genes: BCR38DRAFT_357253 (A0A1Y2D703), BCR38DRAFT_467090 (A0A1Y2DUY7), BCR38DRAFT_331001 (A0A1Y2EI60)
